2-deoxy-D-ribose 1-phosphate degradation in Spirosoma pollinicola

Class: Carbohydrate degradation. Proteins placed by automatic annotation (unreviewed entries).

Sub-pathway: D-glyceraldehyde 3-phosphate and acetaldehyde from 2-deoxy-alpha-D-ribose 1-phosphate
Step 2 of 2: deoxyribose-phosphate aldolase (EC 4.1.2.4). Genes: deoC (CWM47_25765, A0A2K8Z506)
  2-deoxy-D-ribose 5-phosphate = D-glyceraldehyde 3-phosphate + acetaldehyde [RHEA:12821]
